MapMan bin: Vesicle trafficking > post-Golgi trafficking > vesicle tethering > RAB5-RAB7-dependent pathway > MON1-CCZ1 RAB7 nucleotide exchange factor complex > component MON1/SAND
Species: Allium sativum
Database: MapMan bin assignment (PLAZA 5.0)
Identifier: 22.3.4.5.5.1
Parent bin: Vesicle trafficking > post-Golgi trafficking > vesicle tethering > RAB5-RAB7-dependent pathway > MON1-CCZ1 RAB7 nucleotide exchange factor complex

Genes assigned to this bin (2):
- Asa5G02713
- Asa5G02714
